Organism: Halalkalibacter krulwichiae. Proteins placed by automatic annotation (unreviewed entries).

Sub-pathway: L-glutamate 5-semialdehyde from L-glutamate
Step 1 of 2: glutamate 5-kinase (EC 2.7.2.11). Genes: proB (BkAM31D_06095, A0A1X9MA40)
  L-glutamate + ATP = L-glutamyl 5-phosphate + ADP [RHEA:14877]
Step 2 of 2: glutamate-5-semialdehyde dehydrogenase (EC 1.2.1.41). Genes: proA_2 (BkAM31D_06090, A0A1X9M7P7)
  L-glutamate 5-semialdehyde + phosphate + NADP(+) = L-glutamyl 5-phosphate + NADPH + H(+) [RHEA:19541]

Sub-pathway: L-glutamate 5-semialdehyde from L-ornithine
Step 1 of 1: ornithine aminotransferase (EC 2.6.1.13). Genes: rocD (BkAM31D_19465, A0A1X9MEG8)
  a 2-oxocarboxylate + L-ornithine = L-glutamate 5-semialdehyde + an L-alpha-amino acid [RHEA:13877]

Sub-pathway: L-proline from L-glutamate 5-semialdehyde
Step 1 of 1: pyrroline-5-carboxylate reductase (EC 1.5.1.2). Genes: proC_2 (BkAM31D_05185, A0A1X9M7A6), proC_1 (BkAM31D_03470, A0A1X9M8I7)
  L-proline + NAD(+) = (S)-1-pyrroline-5-carboxylate + NADH + 2 H(+) [RHEA:14105]
  L-proline + NADP(+) = (S)-1-pyrroline-5-carboxylate + NADPH + 2 H(+) [RHEA:14109]
Step 1 of 1: pyrroline-5-carboxylate reductase (EC 1.5.1.2). Genes: proC_3 (BkAM31D_06085, A0A1X9M7R3)
  L-proline + NADP(+) = (S)-1-pyrroline-5-carboxylate + NADPH + 2 H(+) [RHEA:14109]
  L-proline + NAD(+) = (S)-1-pyrroline-5-carboxylate + NADH + 2 H(+) [RHEA:14105]

Pathway: L-proline biosynthesis (amino-acid biosynthesis) in Halalkalibacter krulwichiae.
